One subsystem of EMBL GEMs Mizugakiibacter sediminis skMP5, a genome-scale metabolic model of Mizugakiibacter sediminis skMP5: 3 reactions and 3 genes.
The model file names no subsystems; reactions are grouped by the subsystem or pathway that their identifiers have in BiGG, VMH, KEGG or MetaCyc, so a group may be only a fragment of its pathway.

reaction | equation | compartment | EC | gene rule | PMID
Glycine C acetyltransferase  irreversible | L-2-Amino-3-oxobutanoate + Coenzyme A => Acetyl-CoA + Glycine | cytosol | 2.3.1.37 | WP_062535155.1 | -
L-allo-Threonine Aldolase | L-Allo-threonine => Acetaldehyde + Glycine | cytosol | 4.1.2.5 | WP_062534808.1 or WP_062537697.1 | -
Threonine aldolase | L-Threonine => Acetaldehyde + Glycine | cytosol | 4.1.2.5 | WP_062537697.1 | -

Subsystem: Glycine, serine, alanine, and threonine metabolism